Organism: Alkalicella caledoniensis. Proteins placed by automatic annotation (unreviewed entries).

Member: phosphate propanoyltransferase (EC 2.3.1.222). Genes: HYG86_04045 (A0A7G9W5P1), HYG86_17885 (A0A7G9WCU6)
  propanoyl-CoA + phosphate = propanoyl phosphate + CoA [RHEA:28046]

Pathway: 1,2-propanediol degradation (polyol metabolism) in Alkalicella caledoniensis.
